Organism: Rattus norvegicus (translated from human by orthology)
Evidence: text mining, prediction, high-throughput screens or automatic expansion of pathway diagrams; not curated as such by hand

Text-mined or predicted regulation:
Transcription factors without a cited paper, each regulates transcription of [this gene product]: A0A8I5ZMQ8, Egr1, Ets1, Fos, Foxp1, Hnf4a [PAZAR, DoRothEA confidence D]

Target: Katnal2
Identifier: F1M5A4